Regulon: ORGLA05G0009500 targets (part 5 of 10)
Species: Oryza glaberrima
Database: PlantRegMap

Genes with the motif in their promoter, continued:
EPlOGLG00000028599, EPlOGLG00000028606, EPlOGLG00000028613, EPlOGLG00000028619, EPlOGLG00000028620, EPlOGLG00000028621, EPlOGLG00000028628, EPlOGLG00000028634, EPlOGLG00000028635, EPlOGLG00000028636, EPlOGLG00000028637, EPlOGLG00000028638, EPlOGLG00000028639, EPlOGLG00000028640, EPlOGLG00000028641, EPlOGLG00000028642, EPlOGLG00000028644, EPlOGLG00000028645, EPlOGLG00000028646, EPlOGLG00000028647, EPlOGLG00000028648, EPlOGLG00000028649, EPlOGLG00000028650, EPlOGLG00000028651, EPlOGLG00000028652,
EPlOGLG00000028653, EPlOGLG00000028655, EPlOGLG00000028656, EPlOGLG00000028658, EPlOGLG00000028659, EPlOGLG00000028662, EPlOGLG00000028663, EPlOGLG00000028665, EPlOGLG00000028666, EPlOGLG00000028667, EPlOGLG00000028671, EPlOGLG00000028672, EPlOGLG00000028673, EPlOGLG00000028675, EPlOGLG00000028678, EPlOGLG00000028679, EPlOGLG00000028680, EPlOGLG00000028681, EPlOGLG00000028682, EPlOGLG00000028683, EPlOGLG00000028684, EPlOGLG00000028686, EPlOGLG00000028692, EPlOGLG00000028696, EPlOGLG00000028697,
EPlOGLG00000028698, EPlOGLG00000028699, EPlOGLG00000028705, EPlOGLG00000028712, EPlOGLG00000028713, EPlOGLG00000028725, EPlOGLG00000028727, EPlOGLG00000028729, EPlOGLG00000028732, EPlOGLG00000028733, EPlOGLG00000028737, EPlOGLG00000028739, EPlOGLG00000028741, EPlOGLG00000028744, EPlOGLG00000028746, EPlOGLG00000028748, EPlOGLG00000028752, EPlOGLG00000028753, EPlOGLG00000028768, EPlOGLG00000028775, EPlOGLG00000028776, EPlOGLG00000028778, EPlOGLG00000028779, EPlOGLG00000028782, EPlOGLG00000028784,
EPlOGLG00000028786, EPlOGLG00000028787, EPlOGLG00000028791, EPlOGLG00000028792, EPlOGLG00000028795, EPlOGLG00000028796, EPlOGLG00000028797, EPlOGLG00000028802, EPlOGLG00000028803, EPlOGLG00000028807, EPlOGLG00000028809, EPlOGLG00000028811, EPlOGLG00000028817, EPlOGLG00000028818, EPlOGLG00000028859, EPlOGLG00000028865, EPlOGLG00000028866, EPlOGLG00000028867, EPlOGLG00000028868, EPlOGLG00000028876, EPlOGLG00000028877, EPlOGLG00000028879, EPlOGLG00000028880, EPlOGLG00000028883, EPlOGLG00000028890,
EPlOGLG00000028891, EPlOGLG00000028898, EPlOGLG00000028901, EPlOGLG00000028903, EPlOGLG00000028920, EPlOGLG00000028924, EPlOGLG00000028931, EPlOGLG00000028936, EPlOGLG00000028937, EPlOGLG00000028948, EPlOGLG00000028950, EPlOGLG00000028952, EPlOGLG00000028956, EPlOGLG00000028961, EPlOGLG00000028962, EPlOGLG00000028965, EPlOGLG00000028966, EPlOGLG00000028970, EPlOGLG00000028974, EPlOGLG00000028975, EPlOGLG00000028981, EPlOGLG00000028983, EPlOGLG00000028987, EPlOGLG00000028995, EPlOGLG00000029000,
EPlOGLG00000029002, EPlOGLG00000029005, EPlOGLG00000029007, EPlOGLG00000029009, EPlOGLG00000029012, EPlOGLG00000029014, EPlOGLG00000029015, EPlOGLG00000029019, EPlOGLG00000029047, EPlOGLG00000029049, EPlOGLG00000029059, EPlOGLG00000029060, EPlOGLG00000029068, EPlOGLG00000029070, EPlOGLG00000029071, EPlOGLG00000029074, EPlOGLG00000029075, EPlOGLG00000029076, EPlOGLG00000029083, EPlOGLG00000029087, EPlOGLG00000029092, EPlOGLG00000029095, EPlOGLG00000029104, EPlOGLG00000029110, EPlOGLG00000029128,
EPlOGLG00000029129, EPlOGLG00000029131, EPlOGLG00000029141, EPlOGLG00000029153, EPlOGLG00000029161, EPlOGLG00000029163, EPlOGLG00000029166, EPlOGLG00000029167, EPlOGLG00000029168, EPlOGLG00000029172, EPlOGLG00000029173, EPlOGLG00000029174, EPlOGLG00000029184, EPlOGLG00000029185, EPlOGLG00000029194, EPlOGLG00000029221, EPlOGLG00000029224, EPlOGLG00000029226, EPlOGLG00000029239, EPlOGLG00000029246, EPlOGLG00000029247, EPlOGLG00000029255, EPlOGLG00000029256, EPlOGLG00000029260, EPlOGLG00000029267,
EPlOGLG00000029272, EPlOGLG00000029288, EPlOGLG00000029303, EPlOGLG00000029329, EPlOGLG00000029339, EPlOGLG00000029343, EPlOGLG00000029348, EPlOGLG00000029355, EPlOGLG00000029356, EPlOGLG00000029357, EPlOGLG00000029358, EPlOGLG00000029359, EPlOGLG00000029366, EPlOGLG00000029367, EPlOGLG00000029390, EPlOGLG00000029404, EPlOGLG00000029425, EPlOGLG00000029440, EPlOGLG00000029444, EPlOGLG00000029450, EPlOGLG00000029454, EPlOGLG00000029462, EPlOGLG00000029467, EPlOGLG00000029468, EPlOGLG00000029469,
EPlOGLG00000029477, EPlOGLG00000029479, EPlOGLG00000029482, EPlOGLG00000029483, EPlOGLG00000029484, EPlOGLG00000029485, EPlOGLG00000029487, EPlOGLG00000029488, EPlOGLG00000029492, EPlOGLG00000029506, EPlOGLG00000029513, EPlOGLG00000029514, EPlOGLG00000029528, EPlOGLG00000029529, EPlOGLG00000029530, EPlOGLG00000029533, EPlOGLG00000029540, EPlOGLG00000029554, EPlOGLG00000029562, EPlOGLG00000029564, EPlOGLG00000029578, EPlOGLG00000029585, EPlOGLG00000029596, EPlOGLG00000029608, EPlOGLG00000029609,
EPlOGLG00000029612, EPlOGLG00000029625, EPlOGLG00000029627, EPlOGLG00000029645, EPlOGLG00000029648, EPlOGLG00000029650, EPlOGLG00000029654, EPlOGLG00000029666, EPlOGLG00000029670, EPlOGLG00000029680, EPlOGLG00000029691, EPlOGLG00000029699, EPlOGLG00000029701, EPlOGLG00000029703, EPlOGLG00000029704, EPlOGLG00000029708, EPlOGLG00000029709, EPlOGLG00000029710, EPlOGLG00000029712, EPlOGLG00000029715, EPlOGLG00000029716, EPlOGLG00000029728, EPlOGLG00000029730, EPlOGLG00000029732, EPlOGLG00000029738,
EPlOGLG00000029742, EPlOGLG00000029754, EPlOGLG00000029766, EPlOGLG00000029768, EPlOGLG00000029772, EPlOGLG00000029778, EPlOGLG00000029780, EPlOGLG00000029787, EPlOGLG00000029791, EPlOGLG00000029793, EPlOGLG00000029797, EPlOGLG00000029799, EPlOGLG00000029807, EPlOGLG00000029809, EPlOGLG00000029810, EPlOGLG00000029816, EPlOGLG00000029825, EPlOGLG00000029828, EPlOGLG00000029838, EPlOGLG00000029842, EPlOGLG00000029866, EPlOGLG00000029868, EPlOGLG00000029875, EPlOGLG00000029876, EPlOGLG00000029900,
EPlOGLG00000029907, EPlOGLG00000029911, EPlOGLG00000029913, EPlOGLG00000029914, EPlOGLG00000029934, EPlOGLG00000029939, EPlOGLG00000029940, EPlOGLG00000029963, EPlOGLG00000029966, EPlOGLG00000029979, EPlOGLG00000029981, EPlOGLG00000029982, EPlOGLG00000029988, EPlOGLG00000029993, EPlOGLG00000030005, EPlOGLG00000030009, EPlOGLG00000030011, EPlOGLG00000030014, EPlOGLG00000030022, EPlOGLG00000030028, EPlOGLG00000030037, EPlOGLG00000030040, EPlOGLG00000030044, EPlOGLG00000030061, EPlOGLG00000030090,
EPlOGLG00000030099, EPlOGLG00000030115, EPlOGLG00000030119, EPlOGLG00000030128, EPlOGLG00000030134, EPlOGLG00000030157, EPlOGLG00000030165, EPlOGLG00000030174, EPlOGLG00000030175, EPlOGLG00000030178, EPlOGLG00000030186, EPlOGLG00000030192, EPlOGLG00000030193, EPlOGLG00000030194, EPlOGLG00000030196, EPlOGLG00000030197, EPlOGLG00000030203, EPlOGLG00000030204, EPlOGLG00000030206, EPlOGLG00000030234, EPlOGLG00000030242, EPlOGLG00000030246, EPlOGLG00000030252, EPlOGLG00000030253, EPlOGLG00000030254,
EPlOGLG00000030259, EPlOGLG00000030268, EPlOGLG00000030277, EPlOGLG00000030278, EPlOGLG00000030279, EPlOGLG00000030281, EPlOGLG00000030282, EPlOGLG00000030283, EPlOGLG00000030284, EPlOGLG00000030295, EPlOGLG00000030314, EPlOGLG00000030322, EPlOGLG00000030331, EPlOGLG00000030340, EPlOGLG00000030343, EPlOGLG00000030345, EPlOGLG00000030350, EPlOGLG00000030377, EPlOGLG00000030379, EPlOGLG00000030386, EPlOGLG00000030389, EPlOGLG00000030401, EPlOGLG00000030406, EPlOGLG00000030411, EPlOGLG00000030413,
EPlOGLG00000030420, EPlOGLG00000030424, EPlOGLG00000030432, EPlOGLG00000030433, EPlOGLG00000030436, EPlOGLG00000030437, EPlOGLG00000030445, EPlOGLG00000030455, EPlOGLG00000030461, EPlOGLG00000030462, EPlOGLG00000030463, EPlOGLG00000030464, EPlOGLG00000030465, EPlOGLG00000030467, EPlOGLG00000030468, EPlOGLG00000030469, EPlOGLG00000030470, EPlOGLG00000030473, EPlOGLG00000030476, EPlOGLG00000030477, EPlOGLG00000030490, EPlOGLG00000030498, EPlOGLG00000030517, EPlOGLG00000030530, EPlOGLG00000030531,
EPlOGLG00000030539, EPlOGLG00000030540, EPlOGLG00000030541, EPlOGLG00000030552, EPlOGLG00000030559, EPlOGLG00000030573, EPlOGLG00000030582, EPlOGLG00000030584, EPlOGLG00000030591, EPlOGLG00000030592, EPlOGLG00000030596, EPlOGLG00000030602, EPlOGLG00000030615, EPlOGLG00000030616, EPlOGLG00000030619, EPlOGLG00000030629, EPlOGLG00000030631, EPlOGLG00000030632, EPlOGLG00000030634, EPlOGLG00000030635, EPlOGLG00000030636, EPlOGLG00000030638, EPlOGLG00000030643, EPlOGLG00000030645, EPlOGLG00000030656,
EPlOGLG00000030661, EPlOGLG00000030662, EPlOGLG00000030664, EPlOGLG00000030666, EPlOGLG00000030667, EPlOGLG00000030673, EPlOGLG00000030675, EPlOGLG00000030683, EPlOGLG00000030684, EPlOGLG00000030691, EPlOGLG00000030694, EPlOGLG00000030695, EPlOGLG00000030696, EPlOGLG00000030698, EPlOGLG00000030699, EPlOGLG00000030700, EPlOGLG00000030702, EPlOGLG00000030706, EPlOGLG00000030708, EPlOGLG00000030711, EPlOGLG00000030713, EPlOGLG00000030717, EPlOGLG00000030735, EPlOGLG00000030738, EPlOGLG00000030740,
EPlOGLG00000030742, EPlOGLG00000030743, EPlOGLG00000030744, EPlOGLG00000030746, EPlOGLG00000030747, EPlOGLG00000030749, EPlOGLG00000030751, EPlOGLG00000030753, EPlOGLG00000030754, EPlOGLG00000030756, EPlOGLG00000030759, EPlOGLG00000030760, EPlOGLG00000030761, EPlOGLG00000030762, EPlOGLG00000030766, EPlOGLG00000030767, EPlOGLG00000030769, EPlOGLG00000030770, EPlOGLG00000030771, EPlOGLG00000030773, EPlOGLG00000030774, EPlOGLG00000030775, EPlOGLG00000030776, EPlOGLG00000030779, EPlOGLG00000030784,
EPlOGLG00000030786, EPlOGLG00000030787, EPlOGLG00000030788, EPlOGLG00000030789, EPlOGLG00000030790, EPlOGLG00000030791, EPlOGLG00000030792, EPlOGLG00000030793, EPlOGLG00000030794, EPlOGLG00000030795, EPlOGLG00000030796, EPlOGLG00000030797, EPlOGLG00000030798, EPlOGLG00000030799, EPlOGLG00000030800, EPlOGLG00000030801, EPlOGLG00000030802, EPlOGLG00000030803, EPlOGLG00000030804, EPlOGLG00000030805, EPlOGLG00000030806, EPlOGLG00000030808, EPlOGLG00000030810, EPlOGLG00000030812, EPlOGLG00000030815,
EPlOGLG00000030816, EPlOGLG00000030830, EPlOGLG00000030836, EPlOGLG00000030837, EPlOGLG00000030838, EPlOGLG00000030839, EPlOGLG00000030840, EPlOGLG00000030842, EPlOGLG00000030846, EPlOGLG00000030847, EPlOGLG00000030851, EPlOGLG00000030853, EPlOGLG00000030858, EPlOGLG00000030863, EPlOGLG00000030876, EPlOGLG00000030878, EPlOGLG00000030879, EPlOGLG00000030886, EPlOGLG00000030893, EPlOGLG00000030901, EPlOGLG00000030909, EPlOGLG00000030913, EPlOGLG00000030914, EPlOGLG00000030918, EPlOGLG00000030921,
EPlOGLG00000030926, EPlOGLG00000030931, EPlOGLG00000030938, EPlOGLG00000030944, EPlOGLG00000030951, EPlOGLG00000030952, EPlOGLG00000030953, EPlOGLG00000030954, EPlOGLG00000030961, EPlOGLG00000030962, EPlOGLG00000030967, EPlOGLG00000030972, EPlOGLG00000030973, EPlOGLG00000030977, EPlOGLG00000030979, EPlOGLG00000030980, EPlOGLG00000030982, EPlOGLG00000030983, EPlOGLG00000030990, EPlOGLG00000030992, EPlOGLG00000030993, EPlOGLG00000030995, EPlOGLG00000031001, EPlOGLG00000031012, EPlOGLG00000031013,
EPlOGLG00000031019, EPlOGLG00000031024, EPlOGLG00000031025, EPlOGLG00000031026, EPlOGLG00000031029, EPlOGLG00000031030, EPlOGLG00000031044, EPlOGLG00000031050, EPlOGLG00000031056, EPlOGLG00000031060, EPlOGLG00000031069, EPlOGLG00000031078, EPlOGLG00000031086, EPlOGLG00000031096, EPlOGLG00000031105, EPlOGLG00000031106, EPlOGLG00000031109, EPlOGLG00000031112, EPlOGLG00000031114, EPlOGLG00000031127, EPlOGLG00000031134, EPlOGLG00000031146, EPlOGLG00000031152, EPlOGLG00000031153, EPlOGLG00000031154,
EPlOGLG00000031157, EPlOGLG00000031159, EPlOGLG00000031162, EPlOGLG00000031163, EPlOGLG00000031166, EPlOGLG00000031171, EPlOGLG00000031173, EPlOGLG00000031175, EPlOGLG00000031176, EPlOGLG00000031177, EPlOGLG00000031178, EPlOGLG00000031179, EPlOGLG00000031180, EPlOGLG00000031181, EPlOGLG00000031182, EPlOGLG00000031187, EPlOGLG00000031190, EPlOGLG00000031191, EPlOGLG00000031194, EPlOGLG00000031196, EPlOGLG00000031197, EPlOGLG00000031205, EPlOGLG00000031209, EPlOGLG00000031213, EPlOGLG00000031215,
EPlOGLG00000031216, EPlOGLG00000031218, EPlOGLG00000031219, EPlOGLG00000031220, EPlOGLG00000031221, EPlOGLG00000031222, EPlOGLG00000031224, EPlOGLG00000031228, EPlOGLG00000031242, EPlOGLG00000031255, EPlOGLG00000031261, EPlOGLG00000031263, EPlOGLG00000031266, EPlOGLG00000031275, EPlOGLG00000031284, EPlOGLG00000031289, EPlOGLG00000031290, EPlOGLG00000031298, EPlOGLG00000031313, EPlOGLG00000031315, EPlOGLG00000031338, EPlOGLG00000031344, EPlOGLG00000031349, EPlOGLG00000031357, EPlOGLG00000031358,
EPlOGLG00000031362, EPlOGLG00000031363, EPlOGLG00000031364, EPlOGLG00000031366, EPlOGLG00000031372, EPlOGLG00000031376, EPlOGLG00000031379, EPlOGLG00000031382, EPlOGLG00000031387, EPlOGLG00000031394, EPlOGLG00000031395, EPlOGLG00000031396, EPlOGLG00000031401, EPlOGLG00000031402, EPlOGLG00000031407, EPlOGLG00000031416, EPlOGLG00000031425, EPlOGLG00000031426, EPlOGLG00000031429, EPlOGLG00000031430, EPlOGLG00000031431, EPlOGLG00000031434, EPlOGLG00000031435, EPlOGLG00000031436, EPlOGLG00000031443,
EPlOGLG00000031446, EPlOGLG00000031450, EPlOGLG00000031451, EPlOGLG00000031452, EPlOGLG00000031457, EPlOGLG00000031459, EPlOGLG00000031460, EPlOGLG00000031461, EPlOGLG00000031463, EPlOGLG00000031464, EPlOGLG00000031470, EPlOGLG00000031472, EPlOGLG00000031473, EPlOGLG00000031475, EPlOGLG00000031477, EPlOGLG00000031482, EPlOGLG00000031486, EPlOGLG00000031488, EPlOGLG00000031489, EPlOGLG00000031491, EPlOGLG00000031492, EPlOGLG00000031498, EPlOGLG00000031500, EPlOGLG00000031504, EPlOGLG00000031507,
EPlOGLG00000031510, EPlOGLG00000031511, EPlOGLG00000031512, EPlOGLG00000031514, EPlOGLG00000031516, EPlOGLG00000031517, EPlOGLG00000031520, EPlOGLG00000031521, EPlOGLG00000031522, EPlOGLG00000031523, EPlOGLG00000031524, EPlOGLG00000031529, EPlOGLG00000031530, EPlOGLG00000031531, EPlOGLG00000031536, EPlOGLG00000031541, EPlOGLG00000031543, EPlOGLG00000031544, EPlOGLG00000031547, EPlOGLG00000031559, EPlOGLG00000031560, EPlOGLG00000031564, EPlOGLG00000031573, EPlOGLG00000031581, EPlOGLG00000031585,
EPlOGLG00000031589, EPlOGLG00000031594, EPlOGLG00000031604, EPlOGLG00000031605, EPlOGLG00000031607, EPlOGLG00000031608, EPlOGLG00000031625, EPlOGLG00000031629, EPlOGLG00000031631, EPlOGLG00000031633, EPlOGLG00000031639, EPlOGLG00000031641, EPlOGLG00000031644, EPlOGLG00000031647, EPlOGLG00000031648, EPlOGLG00000031651, EPlOGLG00000031662, EPlOGLG00000031692, EPlOGLG00000031697, EPlOGLG00000031700, EPlOGLG00000031704, EPlOGLG00000031707, EPlOGLG00000031712, EPlOGLG00000031722, EPlOGLG00000031724,
EPlOGLG00000031739, EPlOGLG00000031761, EPlOGLG00000031772, EPlOGLG00000031774, EPlOGLG00000031779, EPlOGLG00000031784, EPlOGLG00000031785, EPlOGLG00000031789, EPlOGLG00000031804, EPlOGLG00000031811, EPlOGLG00000031824, EPlOGLG00000031834, EPlOGLG00000031851, EPlOGLG00000031856, EPlOGLG00000031860, EPlOGLG00000031863, EPlOGLG00000031870, EPlOGLG00000031873, EPlOGLG00000031875, EPlOGLG00000031877, EPlOGLG00000031883, EPlOGLG00000031887, EPlOGLG00000031888, EPlOGLG00000031894, EPlOGLG00000031899,
EPlOGLG00000031900, EPlOGLG00000031901, EPlOGLG00000031908, EPlOGLG00000031909, EPlOGLG00000031910, EPlOGLG00000031924, EPlOGLG00000031965, EPlOGLG00000031967, EPlOGLG00000031983, EPlOGLG00000031989, EPlOGLG00000032006, EPlOGLG00000032011, EPlOGLG00000032023, EPlOGLG00000032046, EPlOGLG00000032047, EPlOGLG00000032048, EPlOGLG00000032055, EPlOGLG00000032056, EPlOGLG00000032058, EPlOGLG00000032063, EPlOGLG00000032068, EPlOGLG00000032070, EPlOGLG00000032071, EPlOGLG00000032072, EPlOGLG00000032073,
EPlOGLG00000032080, EPlOGLG00000032088, EPlOGLG00000032094, EPlOGLG00000032106, EPlOGLG00000032112, EPlOGLG00000032113, EPlOGLG00000032118, EPlOGLG00000032131, EPlOGLG00000032132, EPlOGLG00000032133, EPlOGLG00000032136, EPlOGLG00000032141, EPlOGLG00000032150, EPlOGLG00000032160, EPlOGLG00000032164, EPlOGLG00000032165, EPlOGLG00000032168, EPlOGLG00000032175, EPlOGLG00000032178, EPlOGLG00000032195, EPlOGLG00000032197, EPlOGLG00000032222, EPlOGLG00000032226, EPlOGLG00000032228, EPlOGLG00000032229,
EPlOGLG00000032234, EPlOGLG00000032252, EPlOGLG00000032255, EPlOGLG00000032267, EPlOGLG00000032270, EPlOGLG00000032272, EPlOGLG00000032280, EPlOGLG00000032282, EPlOGLG00000032288, EPlOGLG00000032291, EPlOGLG00000032316, EPlOGLG00000032317, EPlOGLG00000032318, EPlOGLG00000032320, EPlOGLG00000032321, EPlOGLG00000032322, EPlOGLG00000032332, EPlOGLG00000032346, EPlOGLG00000032347, EPlOGLG00000032354, EPlOGLG00000032355, EPlOGLG00000032361, EPlOGLG00000032363, EPlOGLG00000032364, EPlOGLG00000032366,
EPlOGLG00000032371, EPlOGLG00000032372, EPlOGLG00000032383, EPlOGLG00000032384, EPlOGLG00000032385, EPlOGLG00000032420, EPlOGLG00000032423, EPlOGLG00000032429, EPlOGLG00000032451, EPlOGLG00000032472, EPlOGLG00000032512, EPlOGLG00000032628, EPlOGLG00000032635, EPlOGLG00000032663, EPlOGLG00000032681, EPlOGLG00000032692, EPlOGLG00000032699, EPlOGLG00000032701, EPlOGLG00000032711, EPlOGLG00000032712, EPlOGLG00000032719, EPlOGLG00000032724, EPlOGLG00000032727, EPlOGLG00000032736, EPlOGLG00000032742,
EPlOGLG00000032753, EPlOGLG00000032754, EPlOGLG00000032768, EPlOGLG00000032769, EPlOGLG00000032771, EPlOGLG00000032780, EPlOGLG00000032783, EPlOGLG00000032795, EPlOGLG00000032797, EPlOGLG00000032804, EPlOGLG00000032812, EPlOGLG00000032822, EPlOGLG00000032829, EPlOGLG00000032836, EPlOGLG00000032850, EPlOGLG00000032853, EPlOGLG00000032858, EPlOGLG00000032865, EPlOGLG00000032873, EPlOGLG00000032895, EPlOGLG00000032897, EPlOGLG00000032906, EPlOGLG00000032907, EPlOGLG00000032908, EPlOGLG00000032915,
EPlOGLG00000032956, EPlOGLG00000032957, EPlOGLG00000032965, EPlOGLG00000032966, EPlOGLG00000032967, EPlOGLG00000032968, EPlOGLG00000032972, EPlOGLG00000032974, EPlOGLG00000032975, EPlOGLG00000032978, EPlOGLG00000032979, EPlOGLG00000032994, EPlOGLG00000032997, EPlOGLG00000032998, EPlOGLG00000033002, EPlOGLG00000033016, EPlOGLG00000033018, EPlOGLG00000033025, EPlOGLG00000033028, EPlOGLG00000033037, EPlOGLG00000033040, EPlOGLG00000033044, EPlOGLG00000033045, EPlOGLG00000033049, EPlOGLG00000033050,
EPlOGLG00000033055, EPlOGLG00000033057, EPlOGLG00000033060, EPlOGLG00000033064, EPlOGLG00000033068, EPlOGLG00000033075, EPlOGLG00000033079, EPlOGLG00000033087, EPlOGLG00000033107, EPlOGLG00000033111, EPlOGLG00000033115, EPlOGLG00000033116, EPlOGLG00000033124, EPlOGLG00000033129, EPlOGLG00000033133, EPlOGLG00000033134, EPlOGLG00000033135, EPlOGLG00000033141, EPlOGLG00000033152, EPlOGLG00000033165, EPlOGLG00000033170, EPlOGLG00000033172, EPlOGLG00000033175, EPlOGLG00000033176, EPlOGLG00000033180,
EPlOGLG00000033188, EPlOGLG00000033194, EPlOGLG00000033198, EPlOGLG00000033203, EPlOGLG00000033248, EPlOGLG00000033255, EPlOGLG00000033282, EPlOGLG00000033284, EPlOGLG00000033298, EPlOGLG00000033306, EPlOGLG00000033307, EPlOGLG00000033314, EPlOGLG00000033317, EPlOGLG00000033323, EPlOGLG00000033326, EPlOGLG00000033334, EPlOGLG00000033337, EPlOGLG00000033341, EPlOGLG00000033342, EPlOGLG00000033343, EPlOGLG00000033363, EPlOGLG00000033364, EPlOGLG00000033366, EPlOGLG00000033369, EPlOGLG00000033375,
EPlOGLG00000033377, EPlOGLG00000033378, EPlOGLG00000033381, EPlOGLG00000033396, EPlOGLG00000033397, EPlOGLG00000033398, EPlOGLG00000033405, EPlOGLG00000033411, EPlOGLG00000033422, EPlOGLG00000033423, EPlOGLG00000033428, EPlOGLG00000033430, EPlOGLG00000033435, EPlOGLG00000033436, EPlOGLG00000033441, EPlOGLG00000033449, EPlOGLG00000033450, EPlOGLG00000033451, EPlOGLG00000033453, EPlOGLG00000033455, EPlOGLG00000033456, EPlOGLG00000033462, EPlOGLG00000033471, EPlOGLG00000033477, EPlOGLG00000033478,
EPlOGLG00000033479, EPlOGLG00000033496, EPlOGLG00000033505, EPlOGLG00000033510, EPlOGLG00000033513, EPlOGLG00000033517, EPlOGLG00000033523, EPlOGLG00000033524, EPlOGLG00000033541, EPlOGLG00000033548, EPlOGLG00000033563, EPlOGLG00000033565, EPlOGLG00000033571, EPlOGLG00000033573, EPlOGLG00000033575, EPlOGLG00000033577, EPlOGLG00000033578, EPlOGLG00000033582, EPlOGLG00000033583, EPlOGLG00000033584, EPlOGLG00000033585, EPlOGLG00000033591, EPlOGLG00000033592, EPlOGLG00000033600, EPlOGLG00000033602,
EPlOGLG00000033615, EPlOGLG00000033620, EPlOGLG00000033624, EPlOGLG00000033626, EPlOGLG00000033630, EPlOGLG00000033631, EPlOGLG00000033632, EPlOGLG00000033635, EPlOGLG00000033637, EPlOGLG00000033645, EPlOGLG00000033650, EPlOGLG00000033651, EPlOGLG00000033652, EPlOGLG00000033653, EPlOGLG00000033657, EPlOGLG00000033659, EPlOGLG00000033661, EPlOGLG00000033664, EPlOGLG00000033676, EPlOGLG00000033678, EPlOGLG00000033696, EPlOGLG00000033697, EPlOGLG00000033700, EPlOGLG00000033704, EPlOGLG00000033709,
EPlOGLG00000033712, EPlOGLG00000033721, EPlOGLG00000033723, EPlOGLG00000033725, EPlOGLG00000033726, EPlOGLG00000033727, EPlOGLG00000033728, EPlOGLG00000033735, EPlOGLG00000033744, EPlOGLG00000033745, EPlOGLG00000033752, EPlOGLG00000033753, EPlOGLG00000033754, EPlOGLG00000033755, EPlOGLG00000033765, EPlOGLG00000033767, EPlOGLG00000033772, EPlOGLG00000033776, EPlOGLG00000033779, EPlOGLG00000033781, EPlOGLG00000033787, EPlOGLG00000033788, EPlOGLG00000033789, EPlOGLG00000033797, EPlOGLG00000033799,
EPlOGLG00000033800, EPlOGLG00000033807, EPlOGLG00000033812, EPlOGLG00000033819, EPlOGLG00000033822, EPlOGLG00000033826, EPlOGLG00000033828, EPlOGLG00000033829, EPlOGLG00000033831, EPlOGLG00000033832, EPlOGLG00000033837, EPlOGLG00000033839, EPlOGLG00000033842, EPlOGLG00000033845, EPlOGLG00000033855, EPlOGLG00000033856, EPlOGLG00000033863, EPlOGLG00000033864, EPlOGLG00000033866, EPlOGLG00000033867, EPlOGLG00000033869, EPlOGLG00000033872, EPlOGLG00000033876, EPlOGLG00000033881, EPlOGLG00000033883,
EPlOGLG00000033887, EPlOGLG00000033888, EPlOGLG00000033889, EPlOGLG00000033891, EPlOGLG00000033892, EPlOGLG00000033895, EPlOGLG00000033896, EPlOGLG00000033899, EPlOGLG00000033902, EPlOGLG00000033909, EPlOGLG00000033910, EPlOGLG00000033913, EPlOGLG00000033914, EPlOGLG00000033915, EPlOGLG00000033920, EPlOGLG00000033921, EPlOGLG00000033924, EPlOGLG00000033931, EPlOGLG00000033936, EPlOGLG00000033937, EPlOGLG00000033938, EPlOGLG00000033958, EPlOGLG00000033959, EPlOGLG00000033961, EPlOGLG00000033965,
EPlOGLG00000033971, EPlOGLG00000033972, EPlOGLG00000033973, EPlOGLG00000033977, EPlOGLG00000033981, EPlOGLG00000033982, EPlOGLG00000033985, EPlOGLG00000033987, EPlOGLG00000033988, EPlOGLG00000033995, EPlOGLG00000033997, EPlOGLG00000033998, EPlOGLG00000034013, EPlOGLG00000034015, EPlOGLG00000034020, EPlOGLG00000034022, EPlOGLG00000034023, EPlOGLG00000034027, EPlOGLG00000034039, EPlOGLG00000034040, EPlOGLG00000034042, EPlOGLG00000034047, EPlOGLG00000034048, EPlOGLG00000034051, EPlOGLG00000034052,
EPlOGLG00000034056, EPlOGLG00000034060, EPlOGLG00000034062, EPlOGLG00000034063, EPlOGLG00000034071, EPlOGLG00000034072, EPlOGLG00000034076, EPlOGLG00000034078, EPlOGLG00000034080, EPlOGLG00000034083, EPlOGLG00000034084, EPlOGLG00000034086, EPlOGLG00000034096, EPlOGLG00000034104, EPlOGLG00000034107, EPlOGLG00000034115, EPlOGLG00000034119, EPlOGLG00000034122, EPlOGLG00000034128, EPlOGLG00000034129, EPlOGLG00000034132, EPlOGLG00000034133, EPlOGLG00000034143, EPlOGLG00000034144, EPlOGLG00000034156,
EPlOGLG00000034158, EPlOGLG00000034167, EPlOGLG00000034178, EPlOGLG00000034182, EPlOGLG00000034184, EPlOGLG00000034189, EPlOGLG00000034197, EPlOGLG00000034209, EPlOGLG00000034214, EPlOGLG00000034226, EPlOGLG00000034227, EPlOGLG00000034240, EPlOGLG00000034251, EPlOGLG00000034255, EPlOGLG00000034256, EPlOGLG00000034261, EPlOGLG00000034265, EPlOGLG00000034273, EPlOGLG00000034279, EPlOGLG00000034280, EPlOGLG00000034282, EPlOGLG00000034284, EPlOGLG00000034300, EPlOGLG00000034302, EPlOGLG00000034303,
EPlOGLG00000034309, EPlOGLG00000034310, EPlOGLG00000034316, EPlOGLG00000034321, EPlOGLG00000034326, EPlOGLG00000034334, EPlOGLG00000034346, EPlOGLG00000034347, EPlOGLG00000034353, EPlOGLG00000034360, EPlOGLG00000034367, EPlOGLG00000034368, EPlOGLG00000034370, EPlOGLG00000034371, EPlOGLG00000034372, EPlOGLG00000034374, EPlOGLG00000034379, EPlOGLG00000034387, EPlOGLG00000034392, EPlOGLG00000034398, EPlOGLG00000034411, EPlOGLG00000034412, EPlOGLG00000034413, EPlOGLG00000034419, EPlOGLG00000034421,
EPlOGLG00000034422, EPlOGLG00000034428, EPlOGLG00000034439, EPlOGLG00000034443, EPlOGLG00000034446, EPlOGLG00000034450, EPlOGLG00000034451, EPlOGLG00000034453, EPlOGLG00000034454, EPlOGLG00000034458, EPlOGLG00000034463, EPlOGLG00000034466, EPlOGLG00000034472, EPlOGLG00000034473, EPlOGLG00000034474, EPlOGLG00000034478, EPlOGLG00000034486, EPlOGLG00000034487, EPlOGLG00000034488, EPlOGLG00000034491, EPlOGLG00000034495, EPlOGLG00000034513, EPlOGLG00000034514, EPlOGLG00000034515, EPlOGLG00000034519,
EPlOGLG00000034523, EPlOGLG00000034528, EPlOGLG00000034529, EPlOGLG00000034532, EPlOGLG00000034538, EPlOGLG00000034541, EPlOGLG00000034543, EPlOGLG00000034544, EPlOGLG00000034558, EPlOGLG00000034559, EPlOGLG00000034565, EPlOGLG00000034567, EPlOGLG00000034569, EPlOGLG00000034570, EPlOGLG00000034574, EPlOGLG00000034578, EPlOGLG00000034580, EPlOGLG00000034581, EPlOGLG00000034589, EPlOGLG00000034591, EPlOGLG00000034592, EPlOGLG00000034593, EPlOGLG00000034599, EPlOGLG00000034606, EPlOGLG00000034609,
EPlOGLG00000034610, EPlOGLG00000034617, EPlOGLG00000034627, EPlOGLG00000034628, EPlOGLG00000034629, EPlOGLG00000034637, EPlOGLG00000034638, EPlOGLG00000034644, EPlOGLG00000034646, EPlOGLG00000034654, EPlOGLG00000034655, EPlOGLG00000034660, EPlOGLG00000034663, EPlOGLG00000034688, EPlOGLG00000034700, EPlOGLG00000034701, EPlOGLG00000034705, EPlOGLG00000034713, EPlOGLG00000034714, EPlOGLG00000034715, EPlOGLG00000034719, EPlOGLG00000034720, EPlOGLG00000034724, EPlOGLG00000034727, EPlOGLG00000034731,
EPlOGLG00000034753, EPlOGLG00000034755, EPlOGLG00000034759, EPlOGLG00000034764, EPlOGLG00000034768, EPlOGLG00000034772, EPlOGLG00000034779, EPlOGLG00000034798, EPlOGLG00000034809, EPlOGLG00000034818, EPlOGLG00000034822, EPlOGLG00000034826, EPlOGLG00000034828, EPlOGLG00000034831, EPlOGLG00000034833, EPlOGLG00000034839, EPlOGLG00000034841, EPlOGLG00000034846, EPlOGLG00000034853, EPlOGLG00000034861, EPlOGLG00000034864, EPlOGLG00000034868, EPlOGLG00000034875, EPlOGLG00000034879, EPlOGLG00000034883,
EPlOGLG00000034893, EPlOGLG00000034894, EPlOGLG00000034895, EPlOGLG00000034908, EPlOGLG00000034915, EPlOGLG00000034918, EPlOGLG00000034925, EPlOGLG00000034927, EPlOGLG00000034940, EPlOGLG00000034957, EPlOGLG00000034960, EPlOGLG00000034974, EPlOGLG00000034975, EPlOGLG00000034976, EPlOGLG00000034978, EPlOGLG00000034979, EPlOGLG00000034982, EPlOGLG00000034985, EPlOGLG00000034988, EPlOGLG00000034989, EPlOGLG00000034992, EPlOGLG00000034993, EPlOGLG00000034994, EPlOGLG00000034996, EPlOGLG00000034999,
EPlOGLG00000035002, EPlOGLG00000035005, EPlOGLG00000035007, EPlOGLG00000035024, EPlOGLG00000035029, EPlOGLG00000035033, EPlOGLG00000035041, EPlOGLG00000035044, EPlOGLG00000035045, EPlOGLG00000035053, EPlOGLG00000035058, EPlOGLG00000035069, EPlOGLG00000035070, EPlOGLG00000035072, EPlOGLG00000035074, EPlOGLG00000035075, EPlOGLG00000035089, EPlOGLG00000035099, EPlOGLG00000035108, EPlOGLG00000035115, EPlOGLG00000035118, EPlOGLG00000035124, EPlOGLG00000035125, EPlOGLG00000035126, EPlOGLG00000035131
